Organism: Brassica napus
Source: MapMan bin assignment (PLAZA 5.0)

Component MED2/MED29/MED32 (2):
A08p33240, C08p14950

Component MED3/MED27 (4):
A03p36220, A05p39800, C03p43860, C05p58840

Component MED5/MED24/MED33 (7):
A01p31500, A05p00020, A07p08820, BNapus_Darmor_BZH_scaffold_188p00090, C01p40150, C04p00340, C07p13680

Component MED14 (2):
C05p62540, A05p42820

Component MED15 (15):
A02p36890, A06p11780, A06p39790, A08p31500, A09p04130, A09p04140, A09p61210, C02p55940, C05p13980, C05p14010, C07p38400, C08p17290, C08p44780, C09p04340, C09p04350

Component MED16 (2):
A09p25980, C09p32950

Component MED23 (4):
A07p13940, A09p41530, C05p22460, C07p20490

MapMan bin: RNA biosynthesis > RNA polymerase II-dependent transcription > transcription co-activation > MEDIATOR complex > tail module
Identifier: 15.3.4.4.3
Parent bin: RNA biosynthesis > RNA polymerase II-dependent transcription > transcription co-activation > MEDIATOR complex
Child terms with annotated genes: RNA biosynthesis > RNA polymerase II-dependent transcription > transcription co-activation > MEDIATOR complex > tail module > component MED2/MED29/MED32 (2); RNA biosynthesis > RNA polymerase II-dependent transcription > transcription co-activation > MEDIATOR complex > tail module > component MED3/MED27 (4); RNA biosynthesis > RNA polymerase II-dependent transcription > transcription co-activation > MEDIATOR complex > tail module > component MED5/MED24/MED33 (7); RNA biosynthesis > RNA polymerase II-dependent transcription > transcription co-activation > MEDIATOR complex > tail module > component MED14 (2); RNA biosynthesis > RNA polymerase II-dependent transcription > transcription co-activation > MEDIATOR complex > tail module > component MED15 (15); RNA biosynthesis > RNA polymerase II-dependent transcription > transcription co-activation > MEDIATOR complex > tail module > component MED16 (2); RNA biosynthesis > RNA polymerase II-dependent transcription > transcription co-activation > MEDIATOR complex > tail module > component MED23 (4)
